# Fructose and mannose metabolism - Fulvia fulva
KEGG pathway ffu00051
Organism: Fulvia fulva (Eukaryotes > Fungi > Ascomycetes > Dothideomycetes)
Projected from a reference pathway through KEGG orthologs, so not all of it need apply to this organism.
Class: Metabolism > Carbohydrate metabolism

GDP-Man biosynthesis, Man => GDP-Man (module M01015, complete in this genome):
1) D-Mannose => D-Mannose 6-phosphate. ATP + D-Mannose <=> ADP + D-Mannose 6-phosphate (R01326, EC 2.7.1.1). Catalysed by hexokinase: CLAFUR5_09527, CLAFUR5_10360, CLAFUR5_01831.
2) D-Mannose 6-phosphate <=> D-Mannose 1-phosphate (R01818, EC 5.4.2.8). Catalysed by phosphomannomutase: CLAFUR5_12381.
3) D-Mannose 1-phosphate => GDP-mannose. GTP + D-Mannose 1-phosphate <=> Diphosphate + GDP-mannose (R00885, EC 2.7.7.13). Catalysed by mannose-1-phosphate guanylyltransferase: CLAFUR5_02119, CLAFUR5_06504.

Further reactions:
D-Fructose 6-phosphate <=> D-Mannose 6-phosphate. D-Mannose 6-phosphate <=> D-Fructose 6-phosphate (R00772, EC 5.3.1.8). Catalysed by mannose-6-phosphate isomerase: CLAFUR5_00867, CLAFUR5_01039.
D-Fructose => D-Fructose 6-phosphate. ATP + D-Fructose <=> ADP + D-Fructose 6-phosphate (R00760, EC 2.7.1.1). Catalysed by hexokinase: CLAFUR5_09527, CLAFUR5_10360, CLAFUR5_01831.
D-Fructose 6-phosphate => D-Fructose 1,6-bisphosphate. ATP + D-Fructose 6-phosphate <=> ADP + D-Fructose 1,6-bisphosphate (R00756, EC 2.7.1.11). Catalysed by 6-phosphofructokinase 1: CLAFUR5_10581.
D-Fructose 1,6-bisphosphate => D-Fructose 6-phosphate. D-Fructose 1,6-bisphosphate + H2O <=> D-Fructose 6-phosphate + Orthophosphate (R00762, EC 3.1.3.11). Catalysed by fructose-1,6-bisphosphatase I: CLAFUR5_05785.
D-Fructose 1,6-bisphosphate <=> D-Glyceraldehyde 3-phosphate. D-Fructose 1,6-bisphosphate <=> Glycerone phosphate + D-Glyceraldehyde 3-phosphate (R01068, EC 4.1.2.13). Catalysed by fructose-bisphosphate aldolase, class I: CLAFUR5_13979; fructose-bisphosphate aldolase, class II: CLAFUR5_03540, CLAFUR5_05490, CLAFUR5_06597.
D-Glyceraldehyde 3-phosphate <=> Glycerone phosphate (R01015, EC 5.3.1.1). Catalysed by triosephosphate isomerase (TIM): CLAFUR5_02510.
D-Fructose 6-phosphate => beta-D-Fructose 2,6-bisphosphate. ATP + D-Fructose 6-phosphate <=> ADP + beta-D-Fructose 2,6-bisphosphate (R13202, EC 2.7.1.105). Catalysed by 6-phosphofructo-2-kinase: CLAFUR5_03118.
beta-D-Fructose 2,6-bisphosphate => D-Fructose 6-phosphate. beta-D-Fructose 2,6-bisphosphate + H2O <=> D-Fructose 6-phosphate + Orthophosphate (R00763, EC 3.1.3.46). Catalysed by 6-phosphofructo-2-kinase / fructose-2,6-biphosphatase 2: CLAFUR5_01053; 6-phosphofructo-2-kinase / fructose-2,6-biphosphatase 4: CLAFUR5_03085.
D-Fructose => D-Fructose 1-phosphate. ATP + D-Fructose <=> ADP + D-Fructose 1-phosphate (R00866, EC 2.7.1.3). Catalysed by ketohexokinase: CLAFUR5_04982.
D-Fructose 1-phosphate <=> Glycerone phosphate + D-Glyceraldehyde (R02568, EC 4.1.2.13). Catalysed by fructose-bisphosphate aldolase, class I: CLAFUR5_13979; fructose-bisphosphate aldolase, class II: CLAFUR5_03540, CLAFUR5_05490, CLAFUR5_06597.
D-Glyceraldehyde => D-Glyceraldehyde 3-phosphate. ATP + D-Glyceraldehyde <=> ADP + D-Glyceraldehyde 3-phosphate (R01059, EC 2.7.1.28). Catalysed by triose/dihydroxyacetone kinase / FAD-AMP lyase (cyclizing): CLAFUR5_03250, CLAFUR5_08051, CLAFUR5_08191, CLAFUR5_01064.
1,4-beta-D-Mannan => D-Mannose. 1,4-beta-D-Mannan + (n-1) H2O <=> n D-Mannose (R01332, EC 3.2.1.78). Catalysed by mannan endo-1,4-beta-mannosidase: CLAFUR5_08582, CLAFUR5_09344.
L-Rhamnofuranose => L-Rhamnono-1,4-lactone. L-Rhamnofuranose + NAD+ <=> L-Rhamnono-1,4-lactone + NADH + H+ (R03942, EC 1.1.1.173). Catalysed by L-rhamnose 1-dehydrogenase: CLAFUR5_12021, CLAFUR5_13485.
L-Rhamnono-1,4-lactone => L-Rhamnonate. L-Rhamnono-1,4-lactone + H2O <=> L-Rhamnonate (R03772, EC 3.1.1.65). Catalysed by L-rhamnono-1,4-lactonase: CLAFUR5_12020.
L-Rhamnonate => 2-Dehydro-3-deoxy-L-rhamnonate. L-Rhamnonate <=> 2-Dehydro-3-deoxy-L-rhamnonate + H2O (R03774, EC 4.2.1.90). Catalysed by L-rhamnonate dehydratase: CLAFUR5_12140.
2-Dehydro-3-deoxy-L-rhamnonate => (S)-Lactaldehyde. 2-Dehydro-3-deoxy-L-rhamnonate <=> (S)-Lactaldehyde + Pyruvate (R02261, EC 4.1.2.53). Catalysed by 2-keto-3-deoxy-L-rhamnonate aldolase: CLAFUR5_12025.
D-Sorbitol <=> D-Fructose. D-Sorbitol + NAD+ <=> D-Fructose + NADH + H+ (R00875, EC 1.1.1.14). Catalysed by L-iditol 2-dehydrogenase: CLAFUR5_03114, CLAFUR5_04301, CLAFUR5_00540.
D-Allose 6-phosphate <=> D-Allulose 6-phosphate (R09030, EC 5.3.1.6). Catalysed by ribose 5-phosphate isomerase B: CLAFUR5_08422.
L-Sorbose => D-Sorbitol. D-Sorbitol + NADP+ <=> L-Sorbose + NADPH + H+ (R07346, EC 1.1.1.289). Catalysed by sorbose reductase: CLAFUR5_04588, CLAFUR5_07014, CLAFUR5_09329.
L-Rhamnose => L-Rhamnono-1,4-lactone. L-Rhamnose + NADP+ <=> L-Rhamnono-1,4-lactone + NADPH + H+ (R10788, EC 1.1.1.377, 1.1.1.378). Catalysed by L-rhamnose 1-dehydrogenase: CLAFUR5_12021, CLAFUR5_13485.
L-Rhamnose => L-Rhamnono-1,4-lactone. L-Rhamnose + NAD+ <=> L-Rhamnono-1,4-lactone + NADH + H+ (R10995, EC 1.1.1.378). Catalysed by L-rhamnose 1-dehydrogenase: CLAFUR5_12021, CLAFUR5_13485.
D-Mannitol 1-phosphate <=> D-Fructose 6-phosphate. D-Mannitol 1-phosphate + NAD+ <=> D-Fructose 6-phosphate + NADH + H+ (R00758, EC 1.1.1.17). Catalysed by mannitol-1-phosphate 5-dehydrogenase: CLAFUR5_08062.

Modules complete in this genome:
GDP-Man biosynthesis, Man => GDP-Man (M01015)
GDP-Man biosynthesis, Fru-6P => GDP-Man (M01000)
